A KEGG organism pathway
Organism: Flavobacterium cerinum (Prokaryotes > Bacteria > Bacteroidota > Flavobacterium)
Genes are placed on KEGG's reference pathway by orthology. The organism may not use every step.

## Reaction sequence 1 (genes listed for only part of it)
1. L-Tryptophan => L-Formylkynurenine. L-Tryptophan + Oxygen <=> L-Formylkynurenine (R00678, EC 1.13.11.11). Catalysed by tryptophan 2,3-dioxygenase: NOX80_04215.
2. L-Formylkynurenine => L-Kynurenine. Reaction R01959. No gene is listed for this step.
3. L-Kynurenine => 3-Hydroxy-L-kynurenine. L-Kynurenine + Oxygen + NADPH + H+ <=> 3-Hydroxy-L-kynurenine + NADP+ + H2O (R01960, EC 1.14.13.9). Catalysed by kynurenine 3-monooxygenase: NOX80_06480.
4. 3-Hydroxy-L-kynurenine => 3-Hydroxyanthranilate. 3-Hydroxy-L-kynurenine + H2O <=> 3-Hydroxyanthranilate + L-Alanine (R02668, EC 3.7.1.3). Catalysed by kynureninase: kynU (NOX80_06460).
5. 3-Hydroxyanthranilate => 2-Amino-3-carboxymuconate semialdehyde. 3-Hydroxyanthranilate + Oxygen <=> 2-Amino-3-carboxymuconate semialdehyde (R02665, EC 1.13.11.6). Catalysed by 3-hydroxyanthranilate 3,4-dioxygenase: NOX80_03980.
6. 2-Amino-3-carboxymuconate semialdehyde => 2-Aminomuconate semialdehyde. Reaction R04323. No gene is listed for this step.
7. 2-Aminomuconate semialdehyde => 2-Aminomuconate. Reaction R03889. No gene is listed for this step.

## Further reactions
3-Hydroxyanthranilate => Cinnavalininate. 2 3-Hydroxyanthranilate + 4 Oxygen <=> Cinnavalininate + 2 Superoxide + 2 Hydrogen peroxide + 2 H+ (R02670, EC 1.11.1.6). Catalysed by catalase: NOX80_09255.
3-Indoleacetonitrile => Indole-3-acetate. 3-Indoleacetonitrile + 2 H2O <=> Indole-3-acetate + Ammonia (R03093, EC 3.5.5.1). Catalysed by nitrilase: NOX80_13310.
L-Formylkynurenine => Formylanthranilate. L-Formylkynurenine + H2O <=> Formylanthranilate + L-Alanine (R03936, EC 3.7.1.3). Catalysed by kynureninase: kynU.
L-Kynurenine => Anthranilate. L-Kynurenine + H2O <=> Anthranilate + L-Alanine (R00987, EC 3.7.1.3). Catalysed by kynureninase: kynU.
2-Oxoadipate => Glutaryl-CoA. 2-Oxoadipate + CoA + NAD+ <=> Glutaryl-CoA + CO2 + NADH + H+ (R01933, EC 1.2.1.-). Catalysed by dihydrolipoyl dehydrogenase: lpdA (NOX80_12480), lpdA (NOX80_15550); 2-oxoglutarate dehydrogenase E2 component (dihydrolipoamide succinyltransferase): odhB (NOX80_02180), NOX80_08485.
Glutaryl-CoA => Crotonoyl-CoA. Glutaryl-CoA + Electron-transferring flavoprotein <=> Crotonoyl-CoA + Reduced electron-transferring flavoprotein + CO2 (R02488, EC 1.3.8.6). Catalysed by glutaryl-CoA dehydrogenase: NOX80_01595.
Acetoacetyl-CoA => Acetyl-CoA. 2 Acetyl-CoA <=> CoA + Acetoacetyl-CoA (R00238, EC 2.3.1.9). Catalysed by acetyl-CoA C-acetyltransferase: NOX80_12250, NOX80_16660.

Name of this pathway: Tryptophan metabolism - Flavobacterium cerinum
KEGG pathway fcu00380
Class: Metabolism > Amino acid metabolism
